Valine, leucine and isoleucine degradation in Rhodovulum sulfidophilum DSM 1374
Subsystem of EMBL GEMs Rhodovulum sulfidophilum DSM 1374, a genome-scale metabolic model of Rhodovulum sulfidophilum DSM 1374. It holds 3 reactions and 1 gene.
The model file names no subsystems; reactions are grouped by the subsystem or pathway that their identifiers have in BiGG, VMH, KEGG or MetaCyc, so a group may be only a fragment of its pathway.

- H2O + Trans-2-Methylbut-2-enoyl-CoA <-> (S)-3-Hydroxy-2-methylbutyryl-CoA in the cytosol. 2 Methylprop 2 enoyl CoA  2 Methylbut 2 enoyl CoA (EC 4.2.1.17), no gene assigned.
- Nicotinamide adenine dinucleotide + (S)-3-Hydroxy-2-methylbutyryl-CoA <-> H+ + Nicotinamide adenine dinucleotide - reduced + 2-Methyl-3-acetoacetyl-CoA in the cytosol. 3 hydroxyacyl CoA dehydrogenase  2 Methylacetoacetyl CoA (EC 1.1.1.35), no gene assigned.
- Coenzyme A + 2-Methyl-3-acetoacetyl-CoA -> Acetyl-CoA + Propanoyl-CoA in the cytosol. 2-Methylacetyl-CoA thiolase (EC 2.3.1.9), encoded by A6W98_RS08840 [WP_042460439_1].